Organism: Frederiksenia canicola HPA 21, genome GCF_011455495.1 (Gammaproteobacteria); 7 of 8 orthologous groups of one pathway present.

- Zwf, Glucose-6-phosphate dehydrogenase (COG0364; EC 1.1.1.49): A4G17_RS05250 (WP_123957125.1, 494 aa)
  D-glucose 6-phosphate + NADP(+) = 6-phospho-D-glucono-1,5-lactone + NADPH + H(+)
- Pgl, 6-phosphogluconolactonase (COG0363; EC 3.1.1.31): A4G17_RS01240 (WP_123956863.1, 264 aa), A4G17_RS05255 (WP_123957124.1, 232 aa)
  6-phospho-D-glucono-1,5-lactone + H2O = 6-phospho-D-gluconate + H(+)
- Gnd, 6-phosphogluconate dehydrogenase (COG0362; EC 1.1.1.44): A4G17_RS05265 (WP_123957122.1, 484 aa)
  6-phospho-D-gluconate + NADP(+) = D-ribulose 5-phosphate + CO2 + NADPH
- Rpe, Ribulose-5-phosphate 3-epimerase (COG0036; EC 5.1.3.1): A4G17_RS04250 (WP_123957490.1, 224 aa)
  D-ribulose 5-phosphate = D-xylulose 5-phosphate
- RpiA, Ribose 5-phosphate isomerase A (COG0120; EC 5.3.1.6): A4G17_RS00970 (WP_123956808.1, 219 aa)
  aldehydo-D-ribose 5-phosphate = D-ribulose 5-phosphate
- TktA, Transketolase (COG0021; EC 2.2.1.1): A4G17_RS06215 (WP_123956432.1, 668 aa)
  D-sedoheptulose 7-phosphate + D-glyceraldehyde 3-phosphate = aldehydo-D-ribose 5-phosphate + D-xylulose 5-phosphate
- TalB, Transaldolase (COG0176; EC 2.2.1.2): A4G17_RS00605 (WP_123956739.1, 316 aa)
  D-sedoheptulose 7-phosphate + D-glyceraldehyde 3-phosphate = D-erythrose 4-phosphate + beta-D-fructose 6-phosphate
Not found in this genome: RpiB (COG0698)

Pathway or system: Pentose phosphate pathway.
